IGLV2-14: predicted functional interactions
Reactome functional interaction network. Organism: Homo sapiens.

- IGLV2-14 has a predicted functional interaction (classifier score) with FCRL5 (0.99), IGHJ1 (0.92), IGHV1-18 (1.00), IGHV1-24 (1.00), IGHV1-3 (0.98), IGHV1-45 (0.98), IGHV1-58 (1.00), IGHV1-69D (0.99), IGHV2-26 (1.00), IGHV2-70D (0.92), IGHV3-15 (1.00), IGHV3-20 (1.00), IGHV3-21 (1.00), IGHV3-43 (1.00), IGHV3-49 (1.00), IGHV3-64 (1.00), IGHV3-66 (1.00), IGHV3-72 (1.00), IGHV3-73 (1.00), IGHV3-74 (1.00), IGHV4-28 (1.00), IGHV4-31 (1.00), IGHV4-4 (0.99), IGHV4-61 (1.00), IGHV5-51 (1.00), IGHV6-1 (1.00), IGKV1-13 (0.96), IGKV1-27 (1.00), IGKV1-6 (1.00), IGKV1-8 (1.00), IGKV1-9 (1.00), IGKV1D-13 (0.94), IGKV1D-17 (0.95), IGKV1D-33 (0.98), IGKV1D-39 (0.99), IGKV1D-43 (0.95), IGKV1D-8 (1.00), IGKV2-24 (1.00), IGKV2-28 (0.99), IGKV2D-29 (1.00), IGKV3D-11 (1.00), IGKV3D-15 (1.00), IGKV3D-7 (0.89), IGKV6-21 (1.00), IGKV6D-21 (0.92), IGLJ1 (0.92), IGLV3-10 (0.99), IGLV3-9 (0.99), IGLV9-49 (0.99), LAX1 (0.93), SLAMF6 (0.92), TNFRSF17 (0.94).